Biosynthesis of unsaturated fatty acids - Paraconexibacter sp. AEG42_29
KEGG pathway parq01040
Organism: Paraconexibacter sp. AEG42_29 (Prokaryotes > Bacteria > Actinomycetota > Paraconexibacter)
Genes are placed on KEGG's reference pathway by orthology. The organism may not use every step.
Only part of this genome's gene assignments is listed here.
Class: Metabolism > Lipid metabolism

Reactions
  Links Stearoyl-CoA and Oleoyl-CoA. Stearoyl-CoA + NADPH + H+ + Oxygen <=> Oleoyl-CoA + NADP+ + 2 H2O (R12048, EC 1.14.19.-). Catalysed by NADPH-dependent stearoyl-CoA 9-desaturase: desA3_1 (DSM112329_00699), desA3_2 (DSM112329_00704), desA3_3 (DSM112329_04442); stearoyl-CoA 9-desaturase NADPH oxidoreductase: DSM112329_02200.
